MapMan bin: Protein homeostasis > ubiquitin-proteasome system > ubiquitin-fold protein conjugation > Cullin-based ubiquitylation complexes > SKP1-CUL1-FBX (SCF) E3 ubiquitin ligase complexes > adaptor protein exchange factor (CAND1)
Species: Lotus japonicus
Database: MapMan bin assignment (PLAZA 5.0)
Identifier: 19.2.2.8.1.5
Parent bin: Protein homeostasis > ubiquitin-proteasome system > ubiquitin-fold protein conjugation > Cullin-based ubiquitylation complexes > SKP1-CUL1-FBX (SCF) E3 ubiquitin ligase complexes

Genes assigned to this bin (1):
- Lj4g0008829
